A KEGG organism pathway
Organism: Drosophila sechellia (Eukaryotes > Animals > Insects > Diptera)
The steps and any description are KEGG's general ones. This genome's genes are matched to them by orthology.

Interactions and regulation (reference wiring, genes placed by orthology):
* Key: -> activation, -| inhibition, => induced expression, =| repressed expression, --- binding, -+- dissociation, ..> indirect effect, -/- lost interaction, ... state change.
* Acetylcholine -> mAChR-B/mAChR-A/mAChR-C
* Dopamine -> Dop1R1/Dop2R/Dop1R2
* Calcitonin -> Dh31-R
* N-Acetylaspartylglutamate -> Nmdar1/Nmdar2
* 4-Aminobutanoate -> Grd group (Grd, Rdl, Lcch3, 6620007 [GABRA])
* Serotonin -> 5-HT1A group (5-HT1A, 5-HT1B, 5-HT2B, 5-HT2A, 5-HT7)
* L-Glutamate -> GluRIB group (GluRIB, GluRIA, Nmdar1, Nmdar2)
* L-Aspartate -> GluRIB group
* L-Cysteate -> GluRIB group
* L-Homocysteic acid -> GluRIB group
* Gpb5 group (Gpb5, 116803612 [GPHA2], 116803617 [GPHA2], 116803619 [GPHA2]) -> Lgr1
* Bombesin -> CCHa1-R/CCHa2-R
* Porphyrin -> Tspo
* L-Glutamate/L-Aspartate/L-Cysteate -> mGluR
* Adenosine -> AdoR
* 4-Aminobutanoate -> GABA-B-R2/GABA-B-R1/GABA-B-R3
* Progesterone -> MSBP group (MSBP, c-cup, t-cup, 6617865 [PGRMC1_2])
* Progesterone -> MSBP group

Genes:
* mAChR-B (6607321): uncharacterized protein LOC6607321 isoform X1 [K04131]
* mAChR-A (6618796): muscarinic acetylcholine receptor DM1 isoform X2 [K04131]
* mAChR-C (6612199): alpha-1A adrenergic receptor [K04134]
* Dop1R1 (6606427): dopamine receptor 1 [K04144]
* Dop2R (6615076): dopamine D2-like receptor [K04145]
* Dop1R2 (6612710): LOW QUALITY PROTEIN: dopamine receptor 2 [K04148]
* 5-HT1A (116800611): 5-hydroxytryptamine receptor 2A [K04153]
* 5-HT1B (6609885): 5-hydroxytryptamine receptor 2B isoform X2 [K04153]
* 5-HT2B (6607246): dopamine D2-like receptor [K04157]
* 5-HT2A (6613845): 5-hydroxytryptamine receptor 2B [K04157]
* 5-HT7 (6612932): 5-hydroxytryptamine receptor 1 [K04163]
* CCHa1-R (6609645): neuropeptide CCHamide-1 receptor [K04170]
* CCHa2-R (6619153): neuropeptide CCHamide-2 receptor [K04170]
* CCKLR-17D1 (6614900): cholecystokinin receptor [K04194]
* CCKLR-17D3 (6614904): cholecystokinin receptor type [K04194]
* PK1-R (6606444): pyrokinin-1 receptor [K05052]
* PK2-R1 (6606545): somatostatin receptor type 5 isoform X1 [K05052]
* PK2-R2 (6606546): pyrokinin-1 receptor [K05052]
* CapaR (6616470): neuropeptides capa receptor isoform X1 [K05052]
* SIFaR (6620085): neuropeptide SIFamide receptor [K08375]
* CCAP-R (6616993): cardioacceleratory peptide receptor [K08376]
* TkR86C (6606928): tachykinin-like peptides receptor 86C isoform X1 [K04224]
* TkR99D (6612784): tachykinin-like peptides receptor 99D isoform X1 [K04224]
* etaTry (116800501): trypsin eta [K01312; EC 3.4.21.4]
* 116800696: trypsin-1 [K01312; EC 3.4.21.4]
* 116800706: trypsin beta [K01312; EC 3.4.21.4]
* lambdaTry (6608645): trypsin-7 [K01312; EC 3.4.21.4]
* kappaTry (6608646): trypsin eta [K01312; EC 3.4.21.4]
* zetaTry (6608648): trypsin zeta [K01312; EC 3.4.21.4]
* thetaTry (6608649): LOW QUALITY PROTEIN: trypsin theta [K01312; EC 3.4.21.4]
* 6608650: trypsin alpha [K01312; EC 3.4.21.4]
* epsilonTry (6608651): trypsin epsilon [K01312; EC 3.4.21.4]
* iotaTry (6608653): trypsin iota [K01312; EC 3.4.21.4]
* 6610591: trypsin alpha-3 [K01312; EC 3.4.21.4]
* 6610593: trypsin alpha-3 [K01312; EC 3.4.21.4]
* Try29F (6611775): trypsin-1 [K01312; EC 3.4.21.4]
* 116803612: thyrostimulin alpha-2 subunit-like isoform X1 [K25483]
* 116803617: thyrostimulin alpha-2 subunit-like isoform X1 [K25483]
* 116803619: thyrostimulin alpha-2 subunit-like isoform X1 [K25483]
* Gpb5 (116802283): thyrostimulin beta-5 subunit [K25484]
* Lgr1 (6616693): lutropin-choriogonadotropic hormone receptor [K04249]
* AdoR (6612822): G-protein coupled receptor 161 isoform X1 [K04266]
* Lgr3 (6616952): relaxin receptor 2 [K04307]
* Dh31-R (6608982): LOW QUALITY PROTEIN: calcitonin gene-related peptide type 1 receptor [K04577]
* Dh44-R2 (6608855): diuretic hormone receptor isoform X1 [K04578]
* Dh44-R1 (6609139): diuretic hormone receptor [K04578]
* mGluR (6620124): metabotropic glutamate receptor isoform X1 [K04606]
* GABA-B-R2 (6607331): gamma-aminobutyric acid type [K04615]
* GABA-B-R1 (6611324): gamma-aminobutyric acid type [K04615]
* GABA-B-R3 (6617290): gamma-aminobutyric acid type [K04615]
* Nmdar1 (6613956): glutamate [NMDA] receptor subunit 1 [K05208]
* Nmdar2 (6616001): glutamate receptor ionotropic, NMDA 2B isoform X1 [K05210]
* Grd (6606135): gamma-aminobutyric acid receptor alpha-like [K05175]
* 6620007: gamma-aminobutyric acid receptor subunit alpha-2 [K05175]
* Rdl (6604990): gamma-aminobutyric acid receptor subunit beta isoform X1 [K05181]
* Lcch3 (6620008): gamma-aminobutyric acid receptor subunit beta-like [K05181]
* GluRIB (6604995): glutamate receptor 1 [K05199]
* GluRIA (6620777): glutamate receptor 1 [K05199]
* Tspo (6617270): translocator protein [K05770]
* c-cup (6617416): membrane steroid-binding protein 1 [K17278]
* t-cup (6617750): membrane-associated progesterone receptor component 2 [K17278]
* 6617865: probable steroid-binding protein 3 [K17278]
* MSBP (6620002): membrane-associated progesterone receptor component 1 [K17278]

Compounds on the reference map, across all species:
ATP; ADP; UDP; L-Glutamate; Glycine; L-Aspartate; UTP; beta-Alanine; Adenosine; Taurine; 4-Aminobutanoate; Histamine; Tryptamine; Progesterone; Tyramine; L-Cysteate; L-Noradrenaline; Prostaglandin E2; Prostaglandin F2alpha; 1-Acyl-sn-glycerol 3-phosphate; Prostaglandin D2; Cortisol; Serotonin; L-Adrenaline; Sphinganine 1-phosphate; Prostaglandin I2; Morphine; Melatonin; Thyroxine; Acetylcholine; Leukotriene B4; Leukotriene C4; Thromboxane A2; Triiodothyronine; Dopamine; Octopamine; 2-Acetyl-1-alkyl-sn-glycero-3-phosphocholine; Porphyrin; Leukotriene D4; Leukotriene E4; Sphingosine 1-phosphate; Lipoxin A4; Calcitonin; Anandamide; N-Acetylaspartylglutamate; N-Arachidonyldopamine; N-Oleoyldopamine; 2-Arachidonoylglycerol; Endomorphin-1; Endomorphin-2; Bombesin; L-Homocysteic acid; Palmitoylethanolamide

Name of this pathway: Neuroactive ligand-receptor interaction - Drosophila sechellia
KEGG pathway dse04080
Class: Environmental Information Processing > Signaling molecules and interaction
